Prostaglandin biosynthesis in Rotaria magnacalcarata

Class: Lipid metabolism. Proteins placed by automatic annotation (unreviewed entries).

Member: prostaglandin-E synthase (EC 5.3.99.3). Genes: OVN521_LOCUS15186 (A0A819W2J9)
  prostaglandin H2 = prostaglandin E2 [RHEA:12893]
  prostaglandin H2 = (12S)-hydroxy-(5Z,8E,10E)-heptadecatrienoate + malonaldehyde [RHEA:48644]
